Organism: Pseudomonas fildesensis. Proteins placed by automatic annotation (unreviewed entries).

Sub-pathway: heme O from protoheme
Step 1 of 1: heme o synthase (EC 2.5.1.141). Genes: cyoE (ACR52_05735, A0A0J8G1W3), cyoE (ACR52_08185, A0A0J8G6I7)
  heme b + (2E,6E)-farnesyl diphosphate + H2O = Fe(II)-heme o + diphosphate [RHEA:28070]

Pathway: heme O biosynthesis (porphyrin-containing compound metabolism) in Pseudomonas fildesensis.
